IMP biosynthesis via de novo pathway in Lentzea tibetensis

Class: Purine metabolism. Proteins placed by automatic annotation (unreviewed entries).

Sub-pathway: IMP from 5-formamido-1-(5-phospho-D-ribosyl)imidazole-4-carboxamide
Step 1 of 1: IMP cyclohydrolase (EC 3.5.4.10); phosphoribosylaminoimidazolecarboxamide formyltransferase (EC 2.1.2.3). Genes: purH (FKR81_40550, A0A563EG64)
  IMP + H2O = 5-formamido-1-(5-phospho-D-ribosyl)imidazole-4-carboxamide [RHEA:18445]
  (6R)-10-formyltetrahydrofolate + 5-amino-1-(5-phospho-beta-D-ribosyl)imidazole-4-carboxamide = 5-formamido-1-(5-phospho-D-ribosyl)imidazole-4-carboxamide + (6S)-5,6,7,8-tetrahydrofolate [RHEA:22192]

Sub-pathway: N(1)-(5-phospho-D-ribosyl)glycinamide from 5-phospho-alpha-D-ribose 1-diphosphate
Step 1 of 2: amidophosphoribosyltransferase (EC 2.4.2.14). Genes: purF (FKR81_08410, A0A563EZX0)
  5-phospho-beta-D-ribosylamine + L-glutamate + diphosphate = 5-phospho-alpha-D-ribose 1-diphosphate + L-glutamine + H2O [RHEA:14905]
Step 2 of 2: phosphoribosylamine--glycine ligase (EC 6.3.4.13). Genes: purD (FKR81_08160, A0A563EZ94)
  5-phospho-beta-D-ribosylamine + glycine + ATP = N(1)-(5-phospho-beta-D-ribosyl)glycinamide + ADP + phosphate + H(+) [RHEA:17453]

Sub-pathway: N(2)-formyl-N(1)-(5-phospho-D-ribosyl)glycinamide from N(1)-(5-phospho-D-ribosyl)glycinamide (10-formyl THF route)
Step 1 of 1: phosphoribosylglycinamide formyltransferase 1 (EC 2.1.2.2). Genes: purN (FKR81_40545, A0A563EGI2)
  N(1)-(5-phospho-beta-D-ribosyl)glycinamide + (6R)-10-formyltetrahydrofolate = N(2)-formyl-N(1)-(5-phospho-beta-D-ribosyl)glycinamide + (6S)-5,6,7,8-tetrahydrofolate + H(+) [RHEA:15053]

Sub-pathway: 5-amino-1-(5-phospho-D-ribosyl)imidazole from N(2)-formyl-N(1)-(5-phospho-D-ribosyl)glycinamide
Step 1 of 2: phosphoribosylformylglycinamidine synthase (EC 6.3.5.3). Genes: purS (FKR81_08285, A0A563EZB7), purL (FKR81_08295, A0A563EZV0)
  N(2)-formyl-N(1)-(5-phospho-beta-D-ribosyl)glycinamide + L-glutamine + ATP + H2O = 2-formamido-N(1)-(5-O-phospho-beta-D-ribosyl)acetamidine + L-glutamate + ADP + phosphate + H(+) [RHEA:17129]
Step 1 of 2: phosphoribosylformylglycinamidine synthase (EC 6.3.5.3); glutaminase (EC 3.5.1.2). Genes: purQ (FKR81_08290, A0A563F004)
  N(2)-formyl-N(1)-(5-phospho-beta-D-ribosyl)glycinamide + L-glutamine + ATP + H2O = 2-formamido-N(1)-(5-O-phospho-beta-D-ribosyl)acetamidine + L-glutamate + ADP + phosphate + H(+) [RHEA:17129]
  L-glutamine + H2O = L-glutamate + NH4(+) [RHEA:15889]
Step 2 of 2: phosphoribosylformylglycinamidine cyclo-ligase (EC 6.3.3.1). Genes: purM (FKR81_08415, A0A563EZP0)
  2-formamido-N(1)-(5-O-phospho-beta-D-ribosyl)acetamidine + ATP = 5-amino-1-(5-phospho-beta-D-ribosyl)imidazole + ADP + phosphate + H(+) [RHEA:23032]

Sub-pathway: 5-amino-1-(5-phospho-D-ribosyl)imidazole-4-carboxylate from 5-amino-1-(5-phospho-D-ribosyl)imidazole (N5-CAIR route)
Step 1 of 2: 5-(carboxyamino)imidazole ribonucleotide synthase (EC 6.3.4.18). Genes: purK (FKR81_28980, A0A563EMH7)
  5-amino-1-(5-phospho-beta-D-ribosyl)imidazole + hydrogencarbonate + ATP = 5-carboxyamino-1-(5-phospho-D-ribosyl)imidazole + ADP + phosphate + 2 H(+) [RHEA:19317]
Step 2 of 2: 5-(carboxyamino)imidazole ribonucleotide mutase (EC 5.4.99.18). Genes: purE (FKR81_28985, A0A563ENT8)
  5-carboxyamino-1-(5-phospho-D-ribosyl)imidazole + H(+) = 5-amino-1-(5-phospho-D-ribosyl)imidazole-4-carboxylate [RHEA:13193]

Sub-pathway: 5-amino-1-(5-phospho-D-ribosyl)imidazole-4-carboxamide from 5-amino-1-(5-phospho-D-ribosyl)imidazole-4-carboxylate
Step 1 of 2: phosphoribosylaminoimidazolesuccinocarboxamide synthase (EC 6.3.2.6). Genes: purC (FKR81_08260, A0A563EZC8)
  5-amino-1-(5-phospho-D-ribosyl)imidazole-4-carboxylate + L-aspartate + ATP = (2S)-2-[5-amino-1-(5-phospho-beta-D-ribosyl)imidazole-4-carboxamido]succinate + ADP + phosphate + 2 H(+) [RHEA:22628]
Step 2 of 2: adenylosuccinate lyase (EC 4.3.2.2). Genes: FKR81_08245 (A0A563F124)
  N(6)-(1,2-dicarboxyethyl)-AMP = fumarate + AMP [RHEA:16853]
  (2S)-2-[5-amino-1-(5-phospho-beta-D-ribosyl)imidazole-4-carboxamido]succinate = 5-amino-1-(5-phospho-beta-D-ribosyl)imidazole-4-carboxamide + fumarate [RHEA:23920]
